Pathway: Lipid and atherosclerosis - Oryctolagus cuniculus (rabbit)
KEGG pathway ocu05417
Organism: Oryctolagus cuniculus (rabbit) (Eukaryotes > Animals > Mammals > Lagomorpha)
The steps and any description are KEGG's general ones. This genome's genes are matched to them by orthology.
Class: Human Diseases > Cardiovascular disease

Atherosclerosis is a chronic inflammatory disease marked by a narrowing of the arteries from lipid-rich plaques present within the walls of arterial blood vessels. It represents the root cause of the majority of cardiovascular diseases (CVDs) and their complications, including conditions such as coronary artery disease, myocardial infarction and stroke.  An elevated level of low density lipoprotein (LDL) cholesterol constitutes a major risk factor for genesis of atherosclerosis. LDL can accumulate within the blood vessel wall and undergo modification by oxidation. Oxidized LDL (oxLDL) leads to endothelial dysfunction leading to expression of adhesion molecules and recruitment of monocyte in subendothelial space. The monocytes proliferate, differentiate into macrophages, and take up the lipoproteins, forming cholesterol-engorged "foam cells." With the time, the foam cells die, leaving a 'necrotic core' of crystalline cholesterol and cell debris. Smooth muscle cells proliferate and migrate into the region, laying down a protective cap over the lesion. Lectin-like oxidized low-density lipoprotein receptor-1 (LOX-1), which mediates the recognition and internalization of oxLDL, is involved in all of these events critical in the pathogenesis of atherosclerosis.

[Interactions and regulation (reference wiring, genes placed by orthology)]
* [Protein]-N(epsilon)-(carboxymethyl)lysine/[Protein]-N(epsilon)-(carboxyethyl)lysine/[Protein]-pyrraline activates OLR1 and 100343142 [AGER]/127493058 [AGER].
* 100343142 [AGER]/127493058 [AGER] indirectly activates Hydrogen peroxide/Superoxide.
* 100343142 [AGER]/127493058 [AGER] indirectly activates the complex of RAC1 + NOX1/CYBB + CYBA + NCF1/127489594 [NCF1] + NCF2 + NCF4.
* The complex of RAC1 + NOX1/CYBB + CYBA + NCF1/127489594 [NCF1] + NCF2 + NCF4 activates Hydrogen peroxide/Superoxide.
* Hydrogen peroxide/Superoxide indirectly activates SRC.
* SRC activates RAC1, CDC42/100344482 [CDC42] and HRAS group (HRAS, KRAS, NRAS, 127489236 [KRAS]).
* SRC indirectly activates JAK2.
* JAK2 activates STAT3 by phosphorylation.
* HRAS group activates MAPK1/MAPK3 and MAPK14 group (MAPK14, MAPK13, MAPK12, MAPK11).
* MAPK14 group indirectly activates NFKB1/RELA.
* NFKB1/RELA represses expression of NOS3/127493711 [NOS3] and BCL2.
* NFKB1/RELA activates SELE, SELP, ICAM1, VCAM1, CCL2, CXCL8, MMP1/MMP3/MMP9, FAS, IL1B, IL6 and TNF.
* MAPK1/MAPK3 indirectly activates NFKB1/RELA.
* CDC42/100344482 [CDC42] activates MAP2K4/MAP2K7 and MAP2K3/MAP2K6.
* MAP2K3/MAP2K6 activates MAPK14 group by phosphorylation.
* MAP2K4/MAP2K7 activates MAPK10/MAPK9/MAPK8 by phosphorylation.
* MAPK10/MAPK9/MAPK8 activates FOS/JUN/EIF5A by phosphorylation.
* FOS/JUN/EIF5A induces expression of CCL2, ICAM1 and CXCL8.
* RAC1 activates MAP2K4/MAP2K7 and MAP2K3/MAP2K6.
* OLR1 activates ROCK2.
* OLR1 binds ARHGEF1.
* OLR1 indirectly activates MAPK10/MAPK9/MAPK8, PRKCA and the complex of RAC1 + NOX1/CYBB + CYBA + NCF1/127489594 [NCF1] + NCF2 + NCF4.
* ARHGEF1 activates MMP1 and RHOA group (RHOA, 100343368 [RHOA], 100343680 [RHOA], 100346856 [RHOA], 100348967 [RHOA], 100356250 [RHOA], 127489660 [RHOA]).
* MMP1 activates RHOA group.
* RHOA group activates ROCK2.
* ROCK2 inhibits NOS3/127493711 [NOS3] by phosphorylation.
* PRKCA indirectly activates POU2F3/POU2F1/POU2F2.
* POU2F3/POU2F1/POU2F2 induces expression of OLR1, CD40 and CD40LG.
* POU2F3/POU2F1/POU2F2 represses expression of CYP1A1/CYP2J2/127489545 [CYP1A1].
* MAPK10/MAPK9/MAPK8 indirectly inhibits SOD2.
* PIK3CA group (PIK3CA, PIK3CB, PIK3CD, PIK3R3, PIK3R1) activates Phosphatidylinositol-3,4,5-trisphosphate.
* Phosphatidylinositol-3,4,5-trisphosphate activates AKT2/AKT3/AKT1.
* AKT2/AKT3/AKT1 activates BCL2L1 and BCL2.
* AKT2/AKT3/AKT1 activates NOS3/127493711 [NOS3] by phosphorylation.
* AKT2/AKT3/AKT1 inhibits BAX and BAD by phosphorylation.
* HSPD1 group (HSPD1, HSPA6, HSPA8, HSPA2, HSPA1L, HSPA1A, HSPA1B, HSPA4, HSP90AA1, HSP90AB1, HSP90B1, 100353783 [HSPA1_6_8], 100354435 [HSPA1_6_8], 100356572 [HSPA1_6_8], 127488889 [HSPA1_6_8], 127488890 [HSPA1_6_8]) activates TLR2.
* TLR2 activates the complex of MYD88 + TIRAP.
* NCF1/127489594 [NCF1] indirectly activates Hydrogen peroxide/Superoxide.
* LBP/108175374 [LBP] binds CD14.
* CD14 activates TLR4.
* TLR4 activates the complex of MYD88 + TIRAP and TICAM2.
* LY96 binds TLR4.
* MYD88 activates the complex of IRAK1 + TRAF6 + IRAK4.
* TRAF6 activates the complex of MAP3K7 + TAB1 + TAB2.
* The complex of TRAF3 + MIB1/MIB2 activates TANK.
* TANK activates the complex of TBK1 + IKBKE.
* The complex of TBK1 + IKBKE activates IRF3 by phosphorylation.
* IRF3 induces expression of IFNB1 group (IFNB1, 100353390 [IFNA], 100354654 [IFNA], 100355669 [IFNA], 100355912 [IFNA], 100356419 [IFNA], 100356678 [IFNA], 100357194 [IFNA], 100357708 [IFNA]).
* MAP3K7 activates CHUK/IKBKB/IKBKG, MAP2K3/MAP2K6 and MAP2K4/MAP2K7 by phosphorylation.
* CHUK/IKBKB/IKBKG phosphorylates NFKBIA.
* NFKB1/RELA induces expression of SELE, SELP, ICAM1, VCAM1, CCL2, CXCL8, MMP1/MMP3/MMP9, FAS, IL1B, IL6 and TNF.
* CD36 binds LYN.
* LYN activates PTK2 and VAV3/VAV1.
* VAV3/VAV1 activates RAC1.
* RAC1 activates the complex of NOX1/CYBB + CYBA + NCF1/127489594 [NCF1] + NCF2 + NCF4.
* The complex of PPARG + RXRB induces expression of CD36 and PPARG.
* TLR2/TLR4/TLR6 activates the complex of MYD88 + TIRAP.
* TLR2/TLR4/TLR6 indirectly activates MAPK1/MAPK3.
* MAPK1/MAPK3 indirectly activates RAP1A/RAP1B.
* RAP1A/RAP1B activates RAC1.
* OLR1 indirectly activates the complex of NOX1/CYBB + CYBA + NCF1/127489594 [NCF1] + NCF2 + NCF4.
* CYBA activates Hydrogen peroxide/Superoxide.
* Hydrogen peroxide/Superoxide indirectly activates NFKB1/RELA.
* NFKB1/RELA induces expression of CCL5, CCL3, GRO-G group (GRO-G, GRO-A, GRO-B, 100354804 [CXCL1_2_3]), IL12A/IL12B, IL18 and OLR1.
* MYD88 activates the complex of IRAK1 + TRAF6 + IRAK4.
* Calcium cation activates CAMK2G group (CAMK2G, CAMK2D, CAMK2A, CAMK2B).
* CAMK2G group indirectly activates Hydrogen peroxide.
* TRAF6 activates the complex of MAP3K7 + TAB1 + TAB2.
* The complex of MAP3K7 + TAB1 + TAB2 activates CHUK/IKBKB/IKBKG by phosphorylation.
* NFKBIA dissociates from NFKB1/RELA.
* HSPA5 inhibits ATF6, EIF2AK3 and ERN1.
* EIF2AK3 activates EIF2S1.
* EIF2S1 activates ATF4.
* ATF4 induces expression of DDIT3.
* DDIT3 induces expression of ERO1A.
* ERO1A indirectly activates ITPR1.
* MAP3K5 activates MAPK10/MAPK9/MAPK8 by phosphorylation.
* MAP3K7 indirectly activates NFKB1/RELA.
* 100352110 [PYCARD] binds CASP1.
* CASP1 activates CASP1.
* CASP1 activates IL1B and IL18.
* TNFSF10 activates 108176138 [TNFRSF10A_B].
* 108176138 [TNFRSF10A_B] indirectly activates CASP8.
* CASP8 activates BID, CASP6, CASP3 and CASP7.
* VLDLR activates PIK3CA group.
* Phosphatidylinositol-3,4,5-trisphosphate activates PDPK1 and PLCB1 group (PLCB1, PLCB2, PLCB4, PLCB3, PLCG1).
* PLCB1 group activates D-myo-Inositol 1,4,5-trisphosphate.
* PDPK1 activates AKT2/AKT3/AKT1.
* AKT2/AKT3/AKT1 inhibits GSK3B by phosphorylation.
* GSK3B inhibits NFATC1/NFATC2/NFATC3 by phosphorylation.
* Calcium cation binds CALML4 group (CALML4, CALM1, CALM2, CALM3, 100347856 [CALM], 103345165 [CALM]).
* CALML4 group activates PPP3CA group (PPP3CA, PPP3CB, PPP3CC, PPP3R2).
* PPP3CA group activates NFATC1/NFATC2/NFATC3 by dephosphorylation.
* TNF activates TNFRSF1A.
* TNFRSF1A indirectly activates CASP8.
* FASLG activates FAS.
* FAS indirectly activates CASP8.
* OLR1 indirectly inhibits BCL2.
* OLR1 indirectly induces expression of BAX.
* BCL2 inhibits BAX.
* CYCS group (CYCS, 100341050 [CYC], 100341515 [CYC], 100351037 [CYC], 100353673 [CYC], 100354468 [CYC], 100354724 [CYC], 100355084 [CYC], 100357329 [CYC], 100357840 [CYC], 103347723 [CYC], 103351673 [CYC], 108175836 [CYC], 108177422 [CYC], 108178730 [CYC], 127483320 [CYC]) activates CASP9.
* CYCS group binds APAF1.
* CASP9 activates CASP6, CASP3 and CASP7.

[Genes]
* PIK3CA (100337822): phosphatidylinositol-4,5-bisphosphate 3-kinase catalytic subunit alpha [K00922; EC 2.7.1.153]
* PIK3CB (100345181): phosphatidylinositol-4,5-bisphosphate 3-kinase catalytic subunit beta [K00922; EC 2.7.1.153]
* PIK3CD (100348663): phosphatidylinositol-4,5-bisphosphate 3-kinase catalytic subunit delta [K00922; EC 2.7.1.153]
* PLCG1 (100349958): phospholipase [K01116; EC 3.1.4.11]
* CASP1 (100101588): caspase-1 isoform X1 [K01370; EC 3.4.22.36]
* MMP1 (100009110): interstitial collagenase precursor [K01388; EC 3.4.24.7]
* MMP3 (100009111): matrix metallopeptidase 3 [K01394; EC 3.4.24.17]
* MMP9 (100008993): matrix metallopeptidase 9 [K01403; EC 3.4.24.35]
* APAF1 (103348383): apoptotic protease-activating factor [K02084]
* BAD (100358587): BCL2 associated agonist of cell death [K02158]
* BAX (100355675): BCL2 associated X, apoptosis regulator [K02159]
* BCL2 (103349397): BCL2, apoptosis regulator [K02161]
* CALML4 (100345526): calmodulin like 4 [K02183]
* 100347856: calmodulin-like protein 3 [K02183]
* CALM1 (100350107): calmodulin 1 [K02183]
* CALM2 (100352392): calmodulin 2 [K02183]
* CALM3 (100354905): calmodulin 3 [K02183]
* 103345165: calmodulin-like protein 3 [K02183]
* CASP3 (100008840): caspase 3 [K02187; EC 3.4.22.56]
* NFKB1 (100349426): nuclear factor kappa [K02580]
* PIK3R3 (100345250): phosphatidylinositol 3-kinase regulatory subunit gamma [K02649]
* PIK3R1 (100357841): phosphoinositide-3-kinase regulatory subunit 1 [K02649]
* PRKCA (100037720): protein kinase [K02677; EC 2.7.11.13]
* HRAS (127486605): GTPase HRas isoform X1 [K02833]
* GSK3B (100348842): glycogen synthase kinase 3 beta [K03083; EC 2.7.11.26]
* TNF (100009088): tumor necrosis factor [K03156]
* TNFRSF1A (100346106): TNF receptor superfamily member 1A [K03158]
* CD40 (100349106): CD40 molecule [K03160]
* CD40LG (100358388): CD40 ligand [K03161]
* TRAF3 (100359083): TNF receptor associated factor 3 [K03174]
* TRAF6 (100343190): TNF receptor associated factor 6 [K03175; EC 2.3.2.27]
* EIF2S1 (100339093): eukaryotic translation initiation factor 2 subunit alpha [K03237]
* HSPA6 (100338160): heat shock protein family [K03283]
* HSPA8 (100348873): heat shock protein family [K03283]
* HSPA2 (100352959): heat shock protein family [K03283, K26598]
* HSPA1L (100353534): heat shock 70 kDa protein 1-like [K03283]
* 100353783: heat shock 70 kDa protein 1B-like [K03283]
* HSPA1A (100354037): heat shock 70 kDa protein 1B [K03283]
* 100354435: heat shock 70 kDa protein 1B [K03283]
* 100356572: heat shock cognate 71 kDa protein [K03283]
* 127488889: heat shock 70 kDa protein 1B [K03283]
* 127488890: heat shock 70 kDa protein 1B-like [K03283]
* HSPA1B (127493068): heat shock 70 kDa protein 1B-like [K03283]
* HSPD1 (100349912): heat shock protein family [K04077; EC 5.6.1.7]
* HSP90AA1 (100338694): heat shock protein 90 alpha family class [K04079]
* HSP90AB1 (100358690): heat shock protein 90 alpha family class [K04079]
* PPP3CA (100009423): protein phosphatase 3 catalytic subunit alpha [K04348; EC 3.1.3.16]
* PPP3CB (100009487): protein phosphatase 3 catalytic subunit beta [K04348; EC 3.1.3.16]
* PPP3CC (100356245): protein phosphatase 3 catalytic subunit gamma [K04348; EC 3.1.3.16]
* RAP1A (100351588): RAP1A, member of RAS oncogene family [K04353]
* MAPK1 (100347345): mitogen-activated protein kinase 1 [K04371; EC 2.7.11.24]
* MAPK3 (100348561): mitogen-activated protein kinase 3 [K04371; EC 2.7.11.24]
* ATF4 (100339383): activating transcription factor 4 [K04374]
* FOS (100338345): Fos proto-oncogene, AP-1 transcription factor subunit [K04379]
* FASLG (100344073): Fas ligand [K04389]
* FAS (100008609): Fas cell surface death receptor [K04390]
* CD14 (100008983): CD14 molecule [K04391]
* RAC1 (100339873): ras-related C3 botulinum toxin substrate 1 (rho family, small GTP binding protein Rac1) [K04392]
* CDC42 (100008965): cell division cycle 42 [K04393]
* 100344482: cell division control protein 42 homolog [K04393]
* CASP6 (100341546): caspase-6 isoform X1 [K04396; EC 3.4.22.59]
* CASP7 (100101591): caspase 7 [K04397; EC 3.4.22.60]
* CASP8 (100348477): caspase 8 [K04398; EC 3.4.22.61]
* CASP9 (100101592): caspase 9 [K04399; EC 3.4.22.62]
* TAB1 (100358246): TGF-beta activated kinase 1 (MAP3K7) binding protein 1 [K04403]
* TAB2 (100342249): TGF-beta activated kinase 1/MAP3K7 binding protein 2 [K04404]
* MAP3K5 (100340498): mitogen-activated protein kinase kinase kinase 5 [K04426; EC 2.7.11.25]
* MAP3K7 (100343571): mitogen-activated protein kinase kinase kinase 7 [K04427; EC 2.7.11.25]
* MAP2K4 (100344852): mitogen-activated protein kinase kinase 4 [K04430; EC 2.7.12.2]
* MAP2K7 (103345313): mitogen-activated protein kinase kinase 7 [K04431; EC 2.7.12.2]
* MAP2K3 (100339953): mitogen-activated protein kinase kinase 3 [K04432; EC 2.7.12.2]
* MAP2K6 (100355230): mitogen-activated protein kinase kinase 6 [K04433; EC 2.7.12.2]
* MAPK10 (100337999): mitogen-activated protein kinase 10 [K04440; EC 2.7.11.24]
* MAPK9 (100342664): mitogen-activated protein kinase 9 [K04440; EC 2.7.11.24]
* MAPK8 (100346929): mitogen-activated protein kinase 8 [K04440; EC 2.7.11.24]
* MAPK14 (100341695): mitogen-activated protein kinase 14 [K04441; EC 2.7.11.24]
* MAPK13 (100344161): mitogen-activated protein kinase 13 [K04441; EC 2.7.11.24]
* MAPK12 (100350614): mitogen-activated protein kinase 12 [K04441; EC 2.7.11.24]
* MAPK11 (103346035): mitogen-activated protein kinase 11 [K04441; EC 2.7.11.24]
* NFATC1 (100352378): nuclear factor of activated T-cells 1 [K04446]
* JAK2 (100358134): Janus kinase 2 [K04447; EC 2.7.10.2]
* JUN (100008856): Jun proto-oncogene, AP-1 transcription factor subunit [K04448]
* EIF5A (100338341): eukaryotic translation initiation factor 5A [K04448]
* TP53 (100009292): tumor protein p53 [K04451]
* DDIT3 (100338439): DNA damage inducible transcript 3 [K04452]
* AKT2 (100342852): AKT serine/threonine kinase 2 [K04456; EC 2.7.11.1]
* AKT3 (100353706): AKT serine/threonine kinase 3 [K04456; EC 2.7.11.1]
* AKT1 (127486116): RAC-alpha serine/threonine-protein kinase isoform X1 [K04456; EC 2.7.11.1]
* CHUK (100355888): conserved helix-loop-helix ubiquitous kinase [K04467; EC 2.7.11.10]
* RHOA (100340661): ras homolog family member [K04513]
* 100343368: transforming protein RhoA-like [K04513]
* 100343680: transforming protein RhoA-like [K04513]
* 100346856: transforming protein RhoA-like [K04513]
* 100348967: transforming protein RhoA-like [K04513]
* 100356250: transforming protein RhoA-like [K04513]
* 127489660: transforming protein RhoA-like [K04513]
* CAMK2G (100101556): calcium/calmodulin dependent protein kinase II gamma [K04515; EC 2.7.11.17]
* CAMK2D (100101557): calcium/calmodulin dependent protein kinase II delta [K04515; EC 2.7.11.17]
* CAMK2A (100341507): calcium/calmodulin dependent protein kinase II alpha [K04515; EC 2.7.11.17]
* CAMK2B (100342451): calcium/calmodulin dependent protein kinase II beta [K04515; EC 2.7.11.17]
* IL1B (100008990): interleukin 1 beta [K04519]
* SOD2 (103349944): superoxide dismutase 2 [K04564; EC 1.15.1.1]
* BCL2L1 (100008875): BCL2 like 1 [K04570]
* STAT3 (100348778): signal transducer and activator of transcription 3 [K04692]
* TNFSF10 (100355808): tumor necrosis factor superfamily member 10 [K04721]
* 108176138: tumor necrosis factor receptor superfamily member 10A-like [K04722]
* BID (100355991): BH3 interacting domain death agonist [K04726]
* MYD88 (100340811): myeloid differentiation primary response 88 [K04729]
* IRAK1 (100354743): interleukin 1 receptor associated kinase 1 [K04730; EC 2.7.11.1]
* IRAK4 (100341605): interleukin 1 receptor associated kinase 4 [K04733; EC 2.7.11.1]
* NFKBIA (100357341): NFKB inhibitor alpha [K04734]
* RELA (127485184): transcription factor p65 isoform X1 [K04735]
* ITPR1 (100009505): inositol 1,4,5-trisphosphate receptor type 1 [K04958]
* LBP (100009124): lipopolysaccharide binding protein [K05399]
* 108175374: lipopolysaccharide-binding protein-like [K05399]
* LY96 (100009589): lymphocyte antigen 96 [K05400]
* TIRAP (100338708): TIR domain containing adaptor protein [K05403]
* IL6 (100008733): interleukin 6 [K05405]
* IL12A (100349007): interleukin 12A [K05406]
* CCL3 (100348776): C-C motif chemokine 3-like 1 [K05408]
* TICAM2 (100345225): toll-like receptor adaptor molecule 2 [K05409]
* TBK1 (100358771): TANK binding kinase 1 [K05410; EC 2.7.11.10]
* IRF3 (103346571): interferon regulatory factor 3 isoform X1 [K05411]
* 100353390: interferon alpha-21-like [K05414]
* 100354654: interferon alpha-21-like [K05414]
* 100355669: interferon alpha-21-like [K05414]
* 100355912: interferon alpha-5-like [K05414]
* 100356419: interferon alpha-14-like [K05414]
* 100356678: interferon alpha-1/13-like [K05414]
* 100357194: interferon alpha-21-like [K05414]
* 100357708: interferon alpha-21-like [K05414]
* IFNB1 (100342931): interferon beta 1 [K05415]
* IL12B (100354852): interleukin 12B [K05425]
* IL18 (100144338): interleukin 18 [K05482]
* GRO-G (100009192): GRO gamma protein [K05505]
* GRO-A (100009245): GRO [K05505]
* GRO-B (100328583): GRO beta protein [K05505]
* 100354804: C-X-C motif chemokine 1/2/3 [K05505]
* NFE2L2 (100353014): nuclear factor, erythroid 2 like 2 [K05638]
* ABCA1 (100356765): ATP binding cassette subfamily [K05641]
* ABCG1 (103346773): ATP binding cassette subfamily G member 1 [K05679]
* ABCG1 (127482704): ATP-binding cassette, subfamily G (WHITE), member 1 [K05679]
* SRC (100341599): SRC proto-oncogene, non-receptor tyrosine kinase [K05704; EC 2.7.10.2]
* PTK2 (100347455): protein tyrosine kinase 2 [K05725; EC 2.7.10.2]
* VAV3 (100341627): vav guanine nucleotide exchange factor 3 [K05730]
* VAV1 (100348718): vav guanine nucleotide exchange factor 1 [K05730]
* LYN (100340056): LYN proto-oncogene, Src family tyrosine kinase [K05854; EC 2.7.10.2]
* PLCB1 (100341512): phospholipase [K05858; EC 3.1.4.11]
* PLCB2 (100348672): phospholipase [K05858; EC 3.1.4.11]
* PLCB4 (100350395): phospholipase [K05858; EC 3.1.4.11]
* PLCB3 (103347536): 1-phosphatidylinositol 4,5-bisphosphate phosphodiesterase beta-3 [K05858; EC 3.1.4.11]
* CD36 (100008825): CD36 molecule [K06259]
* PPP3R2 (100344533): protein phosphatase 3 regulatory subunit B, beta [K06268]
* PDPK1 (100347954): 3-phosphoinositide dependent protein kinase 1 [K06276; EC 2.7.11.1]
* ICAM1 (100345640): intercellular adhesion molecule 1 [K06490]
* SELE (100009151): E-selectin precursor [K06494]
* SELP (100009534): P-selectin [K06496]
* VCAM1 (100008901): vascular cell adhesion molecule 1 [K06527]
* IKBKB (100356401): inhibitor of nuclear factor kappa [K07209; EC 2.7.11.10]
* IKBKG (100328905): inhibitor of nuclear factor kappa [K07210]
* IKBKE (100354455): inhibitor of nuclear factor kappa-B kinase subunit epsilon isoform X1 [K07211; EC 2.7.11.10]
* CYP1A1 (100328613): polycyclic hydrocarbon-inducible cytochrome P450c [K07408; EC 1.14.14.1]
* 127489545: cytochrome P450 1A1-like [K07408; EC 1.14.14.1]
* CYP2J2 (100301544): cytochrome P450, family 2, subfamily J, polypeptide 1 [K07418; EC 1.14.14.1, 1.14.14.73, 1.14.14.74, 1.14.14.75]
* KRAS (100347487): KRAS proto-oncogene, GTPase [K07827]
* 127489236: GTPase KRas-like [K07827]
* NRAS (100344241): neuroblastoma RAS viral oncogene homolog [K07828]
* RAP1B (100339891): RAP1B, member of RAS oncogene family [K07836]
* NOX1 (100008852): NADPH oxidase 1 [K08008]
* CYBA (100008800): cytochrome b-245 light chain [K08009]
* NCF2 (100008802): neutrophil cytosol factor 2 [K08010]
* NCF1 (100008803): neutrophil cytosol factor 1 [K08011]
* 127489594: neutrophil cytosol factor 1 [K08011]
* NCF4 (100009359): neutrophil cytosol factor 4 [K08012]
* RXRB (100354287): retinoic acid receptor RXR-beta isoform X2 [K08525]
* PPARG (100008892): peroxisome proliferator activated receptor gamma [K08530]
* 100341050: cytochrome c-like [K08738]
* CYCS (100341175): cytochrome c [K08738]
* 100341515: cytochrome c-like [K08738]
* 100351037: cytochrome c-like [K08738]
* 100353673: cytochrome c [K08738]
* 100354468: cytochrome c-like [K08738]
* 100354724: cytochrome c-like [K08738]
* 100355084: cytochrome c [K08738]
* 100357329: cytochrome c [K08738]
* 100357840: cytochrome c-like [K08738]
* 103347723: cytochrome c-like [K08738]
* 103351673: cytochrome c-like [K08738]
* 108175836: cytochrome c [K08738]
* 108177422: cytochrome c-like [K08738]
* 108178730: cytochrome c-like [K08738]
* 127483320: cytochrome c [K08738]
* APOA1 (100009253): apolipoprotein A-I preproprotein [K08757]
* APOA4 (100328797): apolipoprotein A-IV precursor [K08760]
* OLR1 (100009322): oxidized low-density lipoprotein receptor 1 [K08763]
* ERN1 (100357346): endoplasmic reticulum to nucleus signaling 1 [K08852; EC 2.7.11.1, 3.1.26.-]
* EIF2AK3 (100354847): eukaryotic translation initiation factor 2 alpha kinase 3 [K08860; EC 2.7.11.1]
* XBP1 (100339940): X-box binding protein 1 [K09027]
* 100357982: uncharacterized LOC100357982 [K09027]
* ATF6 (100358536): activating transcription factor 6 [K09054]
* POU2F3 (100339875): POU domain, class 2, transcription factor 3 [K09364]
* POU2F1 (100350576): POU domain, class 2, transcription factor 1 isoform X1 [K09364]
* POU2F2 (100355091): POU domain, class 2, transcription factor 2 isoform X1 [K09364]
* HSP90B1 (100009456): heat shock protein 90 beta family member 1 [K09487]
* HSPA4 (100338049): heat shock 70 kDa protein 4 isoform X1 [K09489]
* HSPA5 (100008764): heat shock protein family [K09490; EC 5.6.1.10]
* CXCL8 (100009129): C-X-C motif chemokine ligand 8 [K10030]
* TLR2 (100009578): toll like receptor 2 [K10159]
* TLR4 (100009497): toll like receptor 4 [K10160]
* TLR6 (100353753): toll-like receptor 6 [K10169]
* MIB1 (100352922): E3 ubiquitin-protein ligase MIB1 [K10645; EC 2.3.2.27]
* MIB2 (127489278): E3 ubiquitin-protein ligase MIB2 isoform X1 [K10645; EC 2.3.2.27]
* ERO1A (100348170): endoplasmic reticulum oxidoreductase 1 alpha [K10950; EC 1.8.4.-]
* ARHGEF1 (103347573): rho guanine nucleotide exchange factor 1 isoform X1 [K12330]
* LDLR (100009086): low-density lipoprotein receptor precursor [K12473]
* CCL5 (100348266): C-C motif chemokine ligand 5 [K12499]
* TANK (100339142): TRAF family member-associated NF-kappa-B activator [K12650]
* 100352110: apoptosis-associated speck-like protein containing a CARD [K12799]
* NOS3 (100009498): nitric oxide synthase 3 [K13242; EC 1.14.13.39]
* 127493711: nitric oxide synthase, endothelial isoform X1 [K13242; EC 1.14.13.39]
* APOB (100009101): apolipoprotein B [K14462]
* CCL2 (100009130): chemokine (C-C motif) ligand 2 [K14624]
* NFATC2 (100353824): nuclear factor of activated T-cells 2 [K17332]
* NFATC3 (100008859): nuclear factor of activated T-cells 3 [K17333]
* ROCK2 (100346837): Rho associated coiled-coil containing protein kinase 2 [K17388; EC 2.7.11.39]
* 100343142: receptor for advanced glycosylation end products [K19722]
* 127493058: receptor for advanced glycosylation end products [K19722]
* VLDLR (100008976): very low-density lipoprotein receptor precursor [K20053]
* CYBB (100008801): cytochrome b-245 beta polypeptide [K21421; EC 1.-.-.-]
